pyridoxal 5'-phosphate salvage I

Organism: Zea mays CML52
Source: MaizeGDB_E2P2_CML52 E2P2 pathway table (computationally predicted pathway/genome database)

Identifier: PLPSAL-PWY
Synonyms: vitamin B6 salvage I
Pathway class: Vitamin B6 Biosynthesis
Evidence in the reference record: experimental

Summary (from the reference record of this pathway):
General background: Vitamin B6 (VB6) exists in various forms such as the vitamers pyridoxal, pyridoxine and pyridoxamine from which the corresponding phosphorylated derivatives are formed. The active form of vitamin B6, i.e. pyridoxal 5'-phosphate (PLP) is metabolized via two pathways, the de novo biosynthetic pathway and the salvage pathway (this pathway) [PMID 16157873] [PMID 17512961]. VB6 is of essential importance for the survival of any organism as it acts as coenzyme for many enzymes (e.g. transaminases, decarboxylases, dehydratases, racemases) involved in the metabolism of amino acids [PMID 2192609]. In addition, VB6 has been shown to possess a perceived anti-oxidative property which biological significance however remains to be determined [PMID 10687384]. Animals do not have the metabolic ability to biosynthesize VB6 and have to intake the vitamin in their diet. It has been a subject of research to evaluate the evolution of the biosynthesis of vitamin B6 and derivatives in eubacteria, archaebacteria, and eukaryotes indicating the dynamic nature of this pathway, retention of enzymes/reactions involved in the interconversion of a range of vitamers [PMID 10024608] and the resulting differentiation of heterotrophy among the various species [PMID 15483325]. About the pathway: The pyridoxal 5'-phosphate salvage pathway comprises two main reactions catalyzed by pyridoxal kinase (PK) and pyridoxine 5'-phosphate oxidase (PPOX). The former enzyme catalyzes the transfer of a phosphate group from ATP to the 5-hydroxyl group of the B6 vitamers pyridoxal, pyridoxine and pyridoxamine, hence creating either the final pyridoxal 5'-phosphate (PLP) or the phosphorylated intermediates of pyridoxine and pyridoxamine. The enzyme has been isolated from and partially characterized in Arabidopsis thaliana being shown a close similarity to the structure of the mammalian counterpart enzyme [PMID 12244454]. In addition, pyridoxal kinase from Arabidopsis also was shown to contribute to the regulation of Na(+) and K(+) homeostasis [PMID 11910005] and root hair development in Arabidopsis [PMID 12068103]. The 5'-phosphorylated intermediates of pyridoxine and pyridoxamine are substrates for the bifunctional pyridoxine (pyridoxamine) 5'-phosphate oxidase (PPOX) catalyzing their oxidative conversion to pyridoxal 5'-phosphate (PLP). Two isoforms of this enzyme had been partially purified and characterized from wheat expressing different preferences for either pyridoxine 5'- phosphate alone or for both pyridoxine and pyridoxamine 5'-phosphate [PMID 7138019]. The gene encoding PPOX has also been cloned from Arabidopsis, recombinant expressed and partially characterized. In contrary to pyridoxal kinase (PK) predicted to be a cytosolic protein [PMID 12068103] the gene encoding pyridoxine (pyridoxamine) 5'-phosphate oxidase carries a N-terminal plastidial targeting signal [PMID 17224143].

Steps:
1. H+ + NADPH + pyridoxal <=> NADP+ + pyridoxine (EC 1.1.1.65; PYRIDOXINE-4-DEHYDROGENASE-RXN)
   enzyme: pyridoxine 4-dehydrogenase, encoded by Zm00019ab093220, Zm00019ab114210, Zm00019ab210120
2. ATP + pyridoxine => H+ + ADP + pyridoxine 5'-phosphate (EC 2.7.1.35; PNKIN-RXN)
   enzyme: pyridoxal kinase, encoded by Zm00019ab129350
3. dioxygen + pyridoxine 5'-phosphate => hydrogen peroxide + pyridoxal 5'-phosphate (EC 1.4.3.5; PNPOXI-RXN)
   enzyme: pyridoxal 5'-phosphate synthase, encoded by Zm00019ab001440, Zm00019ab027760
4. ATP + pyridoxamine => H+ + ADP + pyridoxamine 5'-phosphate (EC 2.7.1.35; PYRAMKIN-RXN)
   no enzyme is linked to this step in the database
5. dioxygen + H2O + pyridoxamine 5'-phosphate => ammonium + hydrogen peroxide + pyridoxal 5'-phosphate (EC 1.4.3.5; PMPOXI-RXN)
   no enzyme is linked to this step in the database
6. pyridoxal + ATP => pyridoxal 5'-phosphate + H+ + ADP (EC 2.7.1.35; PYRIDOXKIN-RXN)
   no enzyme is linked to this step in the database

Genes (6): Zm00019ab093220, Zm00019ab114210, Zm00019ab210120, Zm00019ab129350, Zm00019ab001440, Zm00019ab027760
